Alanine, aspartate and glutamate metabolism - Glycocaulis abyssi
KEGG pathway gaby00250
Organism: Glycocaulis abyssi (Prokaryotes > Bacteria > Alphaproteobacteria > Glycocaulis)
Projected from a reference pathway through KEGG orthologs, so not all of it need apply to this organism.
Only part of this genome's gene assignments is listed here.
Class: Metabolism > Amino acid metabolism

[Reactions]
* L-Glutamate <=> Ammonia + 2-Oxoglutarate. L-Glutamate + NADP+ + H2O <=> 2-Oxoglutarate + Ammonia + NADPH + H+ (R00248, EC 1.4.1.13). Catalysed by glutamate synthase (NADPH) large chain: gltB (AB6B38_10170).
* L-Glutamine + 2-Oxoglutarate => L-Glutamate. 2 L-Glutamate + NADP+ <=> L-Glutamine + 2-Oxoglutarate + NADPH + H+ (R00114, EC 1.4.1.13). Catalysed by glutamate synthase (NADPH) large chain: gltB.
* L-Glutamate => L-Glutamine. ATP + L-Glutamate + Ammonia <=> ADP + Orthophosphate + L-Glutamine (R00253, EC 6.3.1.2). Catalysed by glutamine synthetase: glnA (AB6B38_04675).
* L-Glutamine => Ammonia + L-Glutamate. L-Glutamine + H2O <=> L-Glutamate + Ammonia (R00256, EC 3.5.1.2, 6.3.5.5). Catalysed by carbamoyl-phosphate synthase large subunit: carB (AB6B38_02285); carbamoyl-phosphate synthase small subunit: carA (AB6B38_02300); phosphoribosylformylglycinamidine synthase subunit PurQ / glutaminase: purQ (AB6B38_02340).
* L-Glutamine => Carbamoyl phosphate. 2 ATP + L-Glutamine + HCO3- + H2O <=> 2 ADP + Orthophosphate + L-Glutamate + Carbamoyl phosphate (R00575, EC 6.3.5.5). Catalysed by carbamoyl-phosphate synthase large subunit: carB; carbamoyl-phosphate synthase small subunit: carA.
* L-Glutamine => D-Glucosamine 6-phosphate. L-Glutamine + D-Fructose 6-phosphate <=> L-Glutamate + D-Glucosamine 6-phosphate (R00768, EC 2.6.1.16). Catalysed by glutamine---fructose-6-phosphate transaminase (isomerizing): glmS (AB6B38_13860).
* L-Glutamine => 5-Phosphoribosylamine. 5-Phosphoribosylamine + Diphosphate + L-Glutamate <=> L-Glutamine + 5-Phospho-alpha-D-ribose 1-diphosphate + H2O (R01072, EC 2.4.2.14). Catalysed by amidophosphoribosyltransferase: purF (AB6B38_00825).
* (S)-1-Pyrroline-5-carboxylate <=> L-Glutamate. (S)-1-Pyrroline-5-carboxylate + NAD+ + 2 H2O <=> L-Glutamate + NADH + H+ (R00707, EC 1.2.1.88). Catalysed by RHH-type transcriptional regulator, proline utilization regulon repressor / proline dehydrogenase / delta 1-pyrroline-5-carboxylate dehydrogenase: putA (AB6B38_13795).
* (S)-1-Pyrroline-5-carboxylate <=> L-Glutamate. (S)-1-Pyrroline-5-carboxylate + NADP+ + 2 H2O <=> L-Glutamate + NADPH + H+ (R00708, EC 1.2.1.88). Catalysed by RHH-type transcriptional regulator, proline utilization regulon repressor / proline dehydrogenase / delta 1-pyrroline-5-carboxylate dehydrogenase: putA.
* Pyruvate => L-Alanine. L-Alanine + NAD+ + H2O <=> Pyruvate + Ammonia + NADH + H+ (R00396, EC 1.4.1.1). Catalysed by alanine dehydrogenase: ald (AB6B38_01935).
* L-Asparagine => L-Aspartate. L-Asparagine + H2O <=> L-Aspartate + Ammonia (R00485, EC 3.5.1.1). Catalysed by L-asparaginase / beta-aspartyl-peptidase: AB6B38_09165.
* L-Aspartate <=> L-Asparagine. ATP + L-Aspartate + L-Glutamine + H2O <=> AMP + Diphosphate + L-Asparagine + L-Glutamate (R00578, EC 6.3.5.4). Catalysed by asparagine synthase (glutamine-hydrolysing): AB6B38_12475.
* N6-(1,2-Dicarboxyethyl)-AMP => Fumarate. N6-(1,2-Dicarboxyethyl)-AMP <=> Fumarate + AMP (R01083, EC 4.3.2.2). Catalysed by adenylosuccinate lyase: purB (AB6B38_02395).
* N-(L-Arginino)succinate => Fumarate. N-(L-Arginino)succinate <=> Fumarate + L-Arginine (R01086, EC 4.3.2.1). Catalysed by argininosuccinate lyase: argH (AB6B38_13250).
